One subsystem of EMBL GEMs Kriegella aquimaris DSM 19886, a genome-scale metabolic model of Kriegella aquimaris DSM 19886: 3 reactions and 3 genes.
The model file names no subsystems; reactions are grouped by the subsystem or pathway that their identifiers have in BiGG, VMH, KEGG or MetaCyc, so a group may be only a fragment of its pathway.

- FMN + H2O -> Phosphate + Riboflavin in the cytosol. ACP1 FMN (EC 3.1.3.2), encoded by WP_089886955.1.
- GTP + 3 H2O -> Formate + 2 H+ + Diphosphate + 2 5 Diamino 6 hydroxy 4 5 phosphoribosylamino pyrimidine in the cytosol. GTP cyclohydrolase II, encoded by WP_089887468.1.
- H+ + H2O + 2 5 Diamino 6 hydroxy 4 5 phosphoribosylamino pyrimidine -> 5-Amino-6-(5'-phosphoribosylamino)uracil + Ammonium in the cytosol. Diaminohydroxyphosphoribosylaminopyrimidine deaminase, encoded by WP_089885578.1.

Subsystem: Riboflavin metabolism